A KEGG organism pathway
Organism: Blastococcus brunescens (Prokaryotes > Bacteria > Actinomycetota > Blastococcus)
The steps and any description are KEGG's general ones. This genome's genes are matched to them by orthology.

Reactions
  Propanoyl-CoA <=> Propenoyl-CoA. Propanoyl-CoA + Oxygen <=> Propenoyl-CoA + Hydrogen peroxide (R12356, EC 1.3.3.6). Catalysed by acyl-CoA oxidase: U6N30_32030.
  Propenoyl-CoA <=> 3-Hydroxypropionyl-CoA. 3-Hydroxypropionyl-CoA <=> Propenoyl-CoA + H2O (R03045, EC 4.2.1.17). Catalysed by enoyl-CoA hydratase: U6N30_07300, U6N30_19430, U6N30_22320; 3-hydroxyacyl-CoA dehydrogenase / enoyl-CoA hydratase / 3-hydroxybutyryl-CoA epimerase: U6N30_06280.
  beta-Alanine => Pantothenate. ATP + (R)-Pantoate + beta-Alanine <=> AMP + Diphosphate + Pantothenate (R02473, EC 6.3.2.1). Catalysed by pantoate--beta-alanine ligase: U6N30_01650.
  L-Aspartate => beta-Alanine. L-Aspartate <=> beta-Alanine + CO2 (R00489, EC 4.1.1.11). Catalysed by aspartate 1-decarboxylase: panD (U6N30_01655).

Name of this pathway: beta-Alanine metabolism - Blastococcus brunescens
KEGG pathway bbrg00410
Class: Metabolism > Metabolism of other amino acids
